A KEGG organism pathway
Organism: Apodemus sylvaticus (European woodmouse) (Eukaryotes > Animals > Mammals > Rodents)
The steps and any description are KEGG's general ones. This genome's genes are matched to them by orthology.

## Interactions and regulation (reference wiring, genes placed by orthology)
- Key: -> activation, -| inhibition, => induced expression, =| repressed expression, --- binding, -+- dissociation, ..> indirect effect, -/- lost interaction, ... state change.
- Tlr9 -> Myd88
- Tlr2/Tlr4 -> Myd88
- Hgf -> Met
- Itgal/Itgb2 --- Icam1
- Cd40lg --- Cd40

## Genes
- Tnf (127669947): tumor necrosis factor superfamily, member 2 [K03156]
- Cd40 (127686254): tumor necrosis factor receptor superfamily member 5 [K03160]
- Cd40lg (127675403): tumor necrosis factor ligand superfamily member 5 [K03161]
- Cr1l (127697123): complement component (3b/4b) receptor 1 [K04011]
- Il1b (127685905): interleukin 1 beta [K04519]
- Lrp1 (127670863): low-density lipoprotein receptor-related protein 1 (alpha-2-macroglobulin receptor) [K04550]
- Thbs4 (127666888): (RefSeq) thrombospondin-4 [K04659]
- Comp (127668793): (RefSeq) cartilage oligomeric matrix protein [K04659]
- Thbs2 (127673884): (RefSeq) thrombospondin-2 [K04659]
- Thbs3 (127683113): (RefSeq) thrombospondin-3 [K04659]
- Ifng (127670727): interferon gamma [K04687]
- Myd88 (127688410): myeloid differentiation primary response protein MyD88 [K04729]
- Met (127678373): proto-oncogene tyrosine-protein kinase Met [K05099; EC 2.7.10.1]
- Il12a (127683279): interleukin 12A [K05406]
- Csf3 (127695406): granulocyte colony-stimulating factor [K05423]
- Il10 (127697868): interleukin 10 [K05443]
- Hgf (127678287): hepatocyte growth factor [K05460]
- Il18 (127689097): interleukin 18 [K05482]
- Itgal (127695757): (RefSeq) integrin alpha-L isoform X1 [K05718]
- Sdc1 (127687475): syndecan 1 [K06257]
- Cd36 (127678284): (RefSeq) platelet glycoprotein 4 [K06259]
- Itgb2 (127670200): (RefSeq) integrin beta-2 isoform X1 [K06464]
- Pecam1 (127694741): platelet/endothelial cell adhesion molecule [K06471]
- Icam1 (127689363): (RefSeq) intercellular adhesion molecule 1 [K06490]
- Sele (127697490): selectin, endothelial cell [K06494]
- Selp (127697525): selectin, platelet [K06496]
- Cd81 (127693752): (RefSeq) CD81 antigen [K06508]
- Vcam1 (127682766): vascular cell adhesion molecule 1 [K06527]
- 127679262: killer cell lectin-like receptor subfamily B member 1F isoform X1 [K06543]
- 127679268: killer cell lectin-like receptor subfamily B member 1 [K06543]
- Ackr1 (127697582): (RefSeq) atypical chemokine receptor 1 [K06574]
- Gypa (127671511): glycophorin A [K06575]
- Gypc (127664208): glycophorin C [K06576]
- Klrk1 (127678128): killer cell lectin-like receptor subfamily K member 1 [K06728]
- Tlr2 (127683219): (RefSeq) toll-like receptor 2 [K10159]
- Tlr4 (127680878): toll-like receptor 4 [K10160]
- Tlr9 (127688610): toll-like receptor 9 [K10161]
- 127690734: T cell receptor alpha chain V region [K10784]
- Tgfb1 (127673103): transforming growth factor beta-1 [K13375]
- Tgfb2 (127697600): transforming growth factor beta-2 [K13376]
- Tgfb3 (127687097): transforming growth factor beta-3 [K13377]
- 127695427: hemoglobin subunit alpha [K13822]
- 127695428: hemoglobin subunit alpha isoform X1 [K13822]
- 127695434: hemoglobin subunit alpha-like [K13822]
- 127695436: hemoglobin subunit alpha-A-like [K13822]
- 127695437: hemoglobin subunit alpha-A-like [K13822]
- 127695438: hemoglobin subunit alpha-A-like [K13822]
- 127664144: hemoglobin subunit beta [K13823]
- Thbs1 (127685729): thrombospondin 1 [K16857]

Name of this pathway: Malaria - Apodemus sylvaticus (European woodmouse)
KEGG pathway asyl05144
Class: Human Diseases > Infectious disease: parasitic
